# Histidine metabolism - Thermococcus celer
KEGG pathway tce00340
Organism: Thermococcus celer (Prokaryotes > Archaea > Methanobacteriota > Thermococcus)
Projected from a reference pathway through KEGG orthologs, so not all of it need apply to this organism.
Only part of this genome's gene assignments is listed here.
Class: Metabolism > Amino acid metabolism

Histidine biosynthesis, PRPP => histidine (module M00026, partly present)
1) 5-Phospho-alpha-D-ribose 1-diphosphate <=> 1-(5-Phospho-D-ribosyl)-ATP. 1-(5-Phospho-D-ribosyl)-ATP + Diphosphate <=> ATP + 5-Phospho-alpha-D-ribose 1-diphosphate (R01071, EC 2.4.2.17). Catalysed by ATP phosphoribosyltransferase: A3L02_02925.
2) 1-(5-Phospho-D-ribosyl)-ATP => Phosphoribosyl-AMP. 1-(5-Phospho-D-ribosyl)-ATP + H2O <=> Phosphoribosyl-AMP + Diphosphate (R04035, EC 3.6.1.31). Catalysed by phosphoribosyl-AMP cyclohydrolase / phosphoribosyl-ATP pyrophosphohydrolase: A3L02_02955.
3) Phosphoribosyl-AMP => 5-(5-Phospho-D-ribosylaminoformimino)-1-(5-phosphoribosyl)-imidazole-4-carboxamide. Phosphoribosyl-AMP + H2O <=> 5-(5-Phospho-D-ribosylaminoformimino)-1-(5-phosphoribosyl)-imidazole-4-carboxamide (R04037, EC 3.5.4.19). Catalysed by phosphoribosyl-AMP cyclohydrolase / phosphoribosyl-ATP pyrophosphohydrolase: A3L02_02955.
4) 5-(5-Phospho-D-ribosylaminoformimino)-1-(5-phosphoribosyl)-imidazole-4-carboxamide <=> N-(5'-Phospho-D-1'-ribulosylformimino)-5-amino-1-(5''-phospho-D-ribosyl)-4-imidazolecarboxamide (R04640, EC 5.3.1.16). Catalysed by phosphoribosylformimino-5-aminoimidazole carboxamide ribotide isomerase: A3L02_02945.
5) N-(5'-Phospho-D-1'-ribulosylformimino)-5-amino-1-(5''-phospho-D-ribosyl)-4-imidazolecarboxamide => D-erythro-1-(Imidazol-4-yl)glycerol 3-phosphate. N-(5'-Phospho-D-1'-ribulosylformimino)-5-amino-1-(5''-phospho-D-ribosyl)-4-imidazolecarboxamide + L-Glutamine <=> D-erythro-1-(Imidazol-4-yl)glycerol 3-phosphate + 1-(5'-Phosphoribosyl)-5-amino-4-imidazolecarboxamide + L-Glutamate (R04558, EC 4.3.2.10). Catalysed by imidazole glycerol-phosphate synthase subunit HisF: A3L02_02950; imidazole glycerol-phosphate synthase subunit HisH: A3L02_02940.
6) D-erythro-1-(Imidazol-4-yl)glycerol 3-phosphate => 3-(Imidazol-4-yl)-2-oxopropyl phosphate. D-erythro-1-(Imidazol-4-yl)glycerol 3-phosphate <=> 3-(Imidazol-4-yl)-2-oxopropyl phosphate + H2O (R03457, EC 4.2.1.19). Catalysed by imidazoleglycerol-phosphate dehydratase: A3L02_02935.
7) 3-(Imidazol-4-yl)-2-oxopropyl phosphate <=> L-Histidinol phosphate. L-Histidinol phosphate + 2-Oxoglutarate <=> 3-(Imidazol-4-yl)-2-oxopropyl phosphate + L-Glutamate (R03243, EC 2.6.1.9). Catalysed by histidinol-phosphate aminotransferase: A3L02_02960, A3L02_03955.
8) L-Histidinol phosphate => L-Histidinol. Reaction R03013.
9) L-Histidinol => L-Histidinal. L-Histidinol + NAD+ <=> L-Histidinal + NADH + H+ (R03012, EC 1.1.1.23). Catalysed by histidinol dehydrogenase: A3L02_02930.
10) L-Histidinal => L-Histidine. L-Histidinal + H2O + NAD+ <=> L-Histidine + NADH + H+ (R01163, EC 1.1.1.23). Catalysed by histidinol dehydrogenase: A3L02_02930.
